Proline biosynthesis in Fluviicola taffensis DSM 16823

Genome GCF_000194605.1 (Bacteroidota); 1 of 4 orthologous groups present.

- ProC, Pyrroline-5-carboxylate reductase (COG0345; EC 1.5.1.2): FLUTA_RS17665 (WP_013688273.1, 262 aa)
Not found in this genome: ProB (COG0263), ProA (COG0014), OCDMu (COG2423)
